L-isoleucine biosynthesis in Phaeocystidibacter luteus

Class: Amino-acid biosynthesis. Proteins placed by automatic annotation (unreviewed entries).

Sub-pathway: L-isoleucine from 2-oxobutanoate
Step 4 of 4: branched-chain-amino-acid transaminase (EC 2.6.1.42). Genes: F8C67_03295 (A0A6N6RMJ2)
  L-leucine + 2-oxoglutarate = 4-methyl-2-oxopentanoate + L-glutamate [RHEA:18321]
  L-isoleucine + 2-oxoglutarate = (S)-3-methyl-2-oxopentanoate + L-glutamate [RHEA:24801]
  L-valine + 2-oxoglutarate = 3-methyl-2-oxobutanoate + L-glutamate [RHEA:24813]
